Pathway: Nucleotide excision repair - Corynebacterium resistens
KEGG pathway crd03420
Organism: Corynebacterium resistens (Prokaryotes > Bacteria > Actinomycetota > Corynebacterium)
Projected from a reference pathway through KEGG orthologs, so not all of it need apply to this organism.
Class: Genetic Information Processing > Replication and repair

Nucleotide excision repair (NER) is a mechanism to recognize and repair bulky DNA damage caused by compounds, environmental carcinogens, and exposure to UV-light. In humans hereditary defects in the NER pathway are linked to at least three diseases: xeroderma pigmentosum (XP), Cockayne syndrome (CS), and trichothiodystrophy (TTD). The repair of damaged DNA involves at least 30 polypeptides within two different sub-pathways of NER known as transcription-coupled repair (TCR-NER) and global genome repair (GGR-NER). TCR refers to the expedited repair of lesions located in the actively transcribed strand of genes by RNA polymerase II (RNAP II). In GGR-NER the first step of damage recognition involves XPC-hHR23B complex together with XPE complex (in prokaryotes, uvrAB complex). The following steps of GGR-NER and TCR-NER are similar.

## Genes
- mfd (CRES_1625): transcription-repair coupling factor [K03723; EC 5.6.2.4]
- uvrA (CRES_0930): excinuclease ABC subunit A [K03701]
- uvrB (CRES_0924): excinuclease ABC subunit B [K03702]
- uvrC (CRES_1086): excinuclease ABC subunit C [K03703]
- pcrA (CRES_1686): ATP-dependent DNA helicase [K03657; EC 5.6.2.4]
- CRES_1698: ATP-dependent DNA helicase [K03657; EC 5.6.2.4]
- CRES_1700: ATP-dependent DNA helicase [K03657; EC 5.6.2.4]
- polA (CRES_0914): DNA polymerase I [K02335; EC 2.7.7.7]
- ligA (CRES_1395): DNA ligase [K01972; EC 6.5.1.2]
- CRES_0264: putative ATP-dependent DNA helicase [K10843; EC 5.6.2.4]
- CRES_0322: ATP-dependent DNA helicase [K10843; EC 5.6.2.4]

## Related pathways
- RNA polymerase
